Pathway: Homologous recombination - Methanococcus voltae
KEGG pathway mvo03440
Organism: Methanococcus voltae (Prokaryotes > Archaea > Methanobacteriota > Methanococcus)
Projected from a reference pathway through KEGG orthologs, so not all of it need apply to this organism.
Class: Genetic Information Processing > Replication and repair

Genes
Mvol_0931: phosphoesterase DHHA1 [K07462; EC 3.1.-.-]
Mvol_1284: phosphoesterase RecJ domain protein [K07462; EC 3.1.-.-]
Mvol_1013: nucleic acid binding OB-fold tRNA/helicase-type [K07466]
